A KEGG organism pathway
Organism: Caldicellulosiruptor owensensis (Prokaryotes > Bacteria > other Bacillota > Caldicellulosiruptor)
Genes are placed on KEGG's reference pathway by orthology. The organism may not use every step.

[Reactions]
  Malonyl-CoA + Acyl-carrier protein => Malonyl-[acyl-carrier protein]. Malonyl-CoA + Acyl-carrier protein <=> CoA + Malonyl-[acyl-carrier protein] (R01626, EC 2.3.1.39). Catalysed by [acyl-carrier-protein] S-malonyltransferase: Calow_0968.
  Apo-[acyl-carrier protein] => Acyl-carrier protein. CoA + Apo-[acyl-carrier protein] <=> Adenosine 3',5'-bisphosphate + Acyl-carrier protein (R01625, EC 2.7.8.7). Catalysed by holo-[acyl-carrier protein] synthase: Calow_1622.

[Other genes on the map]
  Calow_0970: acyl carrier protein [K02078]

Name of this pathway: Mycolic acid biosynthesis - Caldicellulosiruptor owensensis
KEGG pathway cow00074
Class: Metabolism > Lipid metabolism
